Heme O biosynthesis in Colwellia ponticola

Class: Porphyrin-containing compound metabolism. Proteins placed by automatic annotation (unreviewed entries).

Sub-pathway: heme O from protoheme
Step 1 of 1: heme o synthase (EC 2.5.1.141). Genes: cyoE (FCS21_07580, A0A8H2JLQ7)
  heme b + (2E,6E)-farnesyl diphosphate + H2O = Fe(II)-heme o + diphosphate [RHEA:28070]
